L-methionine biosynthesis via de novo pathway in Microcystis panniformis FACHB-1757

Class: Amino-acid biosynthesis. Proteins placed by automatic annotation (unreviewed entries).

Sub-pathway: L-homoserine from L-aspartate
Step 1 of 3: aspartate kinase (EC 2.7.2.4). Genes: VL20_2793 (A0A0K1S1B0)
  L-aspartate + ATP = 4-phospho-L-aspartate + ADP [RHEA:23776]
Step 2 of 3: aspartate-semialdehyde dehydrogenase (EC 1.2.1.11). Genes: asd (VL20_2097, A0A0K1RZA1)
  L-aspartate 4-semialdehyde + phosphate + NADP(+) = 4-phospho-L-aspartate + NADPH + H(+) [RHEA:24284]
Step 3 of 3: homoserine dehydrogenase (EC 1.1.1.3). Genes: VL20_835 (A0A0K1RWF2)
  L-homoserine + NADP(+) = L-aspartate 4-semialdehyde + NADPH + H(+) [RHEA:15761]

Sub-pathway: L-methionine from L-homocysteine (MetH route)
Step 1 of 1: methionine synthase (EC 2.1.1.13). Genes: VL20_5030 (A0A0K1S799)
  (6S)-5-methyl-5,6,7,8-tetrahydrofolate + L-homocysteine = (6S)-5,6,7,8-tetrahydrofolate + L-methionine [RHEA:11172]
